Pathway: Butanoate metabolism - Clavispora lusitaniae CBS 6936
KEGG pathway clus00650
Organism: Clavispora lusitaniae CBS 6936 (Eukaryotes > Fungi > Ascomycetes > Pichiomycetes)
The steps and any description are KEGG's general ones. This genome's genes are matched to them by orthology.
Class: Metabolism > Carbohydrate metabolism

GABA (gamma-Aminobutyrate) shunt (module M00027, complete in this genome)
(1) L-Glutamate => 4-Aminobutanoate. L-Glutamate <=> 4-Aminobutanoate + CO2 (R00261, EC 4.1.1.15). Catalysed by glutamate decarboxylase: A9F13_05g00572, A9F13_06g01397.
(2) 4-Aminobutanoate <=> Succinate semialdehyde. 4-Aminobutanoate + 2-Oxoglutarate <=> Succinate semialdehyde + L-Glutamate (R01648, EC 2.6.1.19). Catalysed by 4-aminobutyrate aminotransferase / (S)-3-amino-2-methylpropionate transaminase: A9F13_03g00957, A9F13_09g01452.
(3) Succinate semialdehyde => Succinate. Succinate semialdehyde + NAD+ + H2O <=> Succinate + NADH + H+ (R00713, EC 1.2.1.16). Catalysed by succinate-semialdehyde dehydrogenase / glutarate-semialdehyde dehydrogenase: A9F13_01g02233, A9F13_20g00132. Alternatively: Succinate semialdehyde + NADP+ + H2O <=> Succinate + NADPH + H+ (R00714, EC 1.2.1.16, 1.2.1.79). Catalysed by succinate-semialdehyde dehydrogenase / glutarate-semialdehyde dehydrogenase: A9F13_01g02233, A9F13_20g00132.

Further reactions
- Acetyl-CoA <=> Acetoacetyl-CoA. 2 Acetyl-CoA <=> CoA + Acetoacetyl-CoA (R00238, EC 2.3.1.9). Catalysed by acetyl-CoA C-acetyltransferase: A9F13_03g01276.
- Acetoacetyl-CoA + Acetyl-CoA => (S)-3-Hydroxy-3-methylglutaryl-CoA. (S)-3-Hydroxy-3-methylglutaryl-CoA + CoA <=> Acetyl-CoA + H2O + Acetoacetyl-CoA (R01978, EC 2.3.3.10). Catalysed by hydroxymethylglutaryl-CoA synthase: A9F13_07g01067.
- Pyruvate => (S)-2-Acetolactate. (S)-2-Acetolactate + CO2 <=> 2 Pyruvate (R00226, EC 2.2.1.6). Catalysed by acetolactate synthase I/II/III large subunit: A9F13_07g01991; acetolactate synthase I/III small subunit: A9F13_02g03256.
- 2-Oxoglutarate => 2-Hydroxyglutarate. 2-Hydroxyglutarate + FAD <=> 2-Oxoglutarate + FADH2 (R03534, EC 1.1.99.2). Catalysed by 2-hydroxyglutarate dehydrogenase: A9F13_21g00242.

Compounds on the reference map, across all species
Pyruvate; Acetyl-CoA; L-Glutamate; 2-Oxoglutarate; Succinate; Succinyl-CoA; Fumarate; Methanol; Butanoyl-CoA; Acetoacetate; Acetone; Succinate semialdehyde; Butanoic acid; Acetoacetyl-CoA; 4-Aminobutanoate; (S)-3-Hydroxy-3-methylglutaryl-CoA; (R)-Malate; Diacetyl; (R)-Acetoin; Crotonoyl-CoA; 4-Hydroxybutanoic acid; (R)-3-Hydroxybutanoate; (S)-3-Hydroxybutanoyl-CoA; Maleic acid; Butanal; (S)-Acetoin; Propan-2-ol; Vinylacetyl-CoA; Glutaconyl-1-CoA; Butanoylphosphate; 2-Hydroxyglutarate; (R,R)-Butane-2,3-diol; (S,S)-Butane-2,3-diol; 2-Hydroxyglutaryl-CoA; (R)-3-Hydroxybutanoyl-CoA; (R)-3-((R)-3-Hydroxybutanoyloxy)butanoate; (S)-2-Acetolactate; 1-Butanol; Poly-beta-hydroxybutyrate; 3-Butynoate; 3-Butyn-1-al; 3-Butyn-1-ol; 4-Hydroxybutyryl-CoA; Methyl acetate; meso-2,3-Butanediol; Propane; Butane

Modules complete in this genome
- GABA (gamma-Aminobutyrate) shunt (M00027)

Related pathways
- Glycolysis / Gluconeogenesis; Citrate cycle (TCA cycle); Alanine, aspartate and glutamate metabolism; Arginine and proline metabolism; Pyruvate metabolism; Vitamin B6 metabolism
